Pbiforme (Penicillium-GEMs): genome-scale metabolic model of Penicillium biforme

The model has 2638 reactions, 3121 metabolites and 1885 genes. Metabolites by compartment: CCO-CYTOSOL 2614, CCO-MIT-LUM 200, CCO-PERI-BAC 155, CCO-EXTRACELLULAR 80, CCO-IN 19, CCO-RGH-ER-LUM 17, CCO-OUT 11, CCO-MIT-IMEM 7, CCO-PEROX-MEM 6, CCO-PM-BAC-NEG 6, CCO-OUT-CCO-IN 4, CCO-GOLGI-LUM 1, CCO-CHLOR-STR 1.
The model file names no subsystems; reactions are grouped by the subsystem or pathway that their identifiers have in BiGG, VMH, KEGG or MetaCyc, so a group may be only a fragment of its pathway.

Subsystems (reactions, genes):
- Reactions with no subsystem: 2447, 1751
- Transport: 178, 145
- Exchange and demand reactions: 13, 0

Biomass reaction biomass formation: 0.04 part of biomass + 0.25 part of biomass + 0.0001 part of biomass + 0.01 part of biomass + 0.035 part of biomass + 0.45 part of biomass + 0.08 part of biomass + 104 H2O => biomass